MNGIE (Mitochondrial Neurogastrointestinal Encephalopathy) (SMP0120750, PW122011)

Organism: Rattus norvegicus
Category: Metabolite Pathway / Disease

Reactions and transport:
1. Cytidine monophosphate + Water => Phosphoric acid + Cytidine; catalysed by Cytosolic purine 5'-nucleotidase (Nt5dc2); EC 3.1.3.5; in Cytosol
2. Cytidine + Water => Ammonia + Uridine; catalysed by Guanine deaminase (Gda); EC 3.5.4.3; in Cytosol
3. Phosphate + Uridine => Uracil + Ribose 1-phosphate; catalysed by Uridine phosphorylase (Upp2); EC 2.4.2.3; in Cytosol
4. Uracil + NADP => Dihydrouracil + NADPH; catalysed by Dihydropyrimidine dehydrogenase [NADP(+)] (Dpyd); EC 1.3.1.2; in Cytosol
5. Dihydrouracil + Water => Ureidopropionic acid; catalysed by Dihydropyrimidinase (Dpys); EC 3.5.2.2; in Cytosol
6. Ureidopropionic acid + Water => Ammonia + β-Alanine + Carbon dioxide; catalysed by Beta-ureidopropionase (Upb1); EC 3.5.1.6; in Cytosol
7. Adenosine triphosphate + Uridine => Adenosine diphosphate + Uridine 5'-monophosphate; catalysed by Uridine-cytidine kinase 2 (Uck2); EC 2.7.1.48; in Cytosol
8. Uridine 5'-monophosphate + Water => Phosphate + Uridine; catalysed by Cytosolic purine 5'-nucleotidase (Nt5dc2); EC 3.1.3.5; in Cytosol
9. Adenosine triphosphate + Uridine 5'-monophosphate => Adenosine diphosphate + Uridine 5'-diphosphate; catalysed by Cytidine/uridine monophosphate kinase 2 (Cmpk2); in Cytosol
10. Deoxyuridine triphosphate + Water => Phosphate + dUMP; catalysed by Deoxyuridine 5'-triphosphate nucleotidohydrolase (Dut); EC 3.6.1.23; in Cytosol
11. 5,10-Methylene-THF + dUMP => 5-Thymidylic acid + Dihydrofolic acid; catalysed by Thymidylate synthase (Tyms); EC 2.1.1.45; in Cytosol
12. 5-Thymidylic acid + Adenosine triphosphate <=> Adenosine diphosphate + dTDP; catalysed by Thymidylate synthase (Tyms); EC 2.1.1.45; in Cytosol
13. dTDP + Water => Phosphate + 5-Thymidylic acid; catalysed by Soluble calcium-activated nucleotidase 1 (Cant1); EC 3.6.1.6; in Cytosol
14. 5-Thymidylic acid + Water => Phosphate + Thymidine; catalysed by Cytosolic purine 5'-nucleotidase (Nt5dc2); EC 3.1.3.5; in Cytosol
15. Adenosine triphosphate + Thymidine => 5-Thymidylic acid + Adenosine diphosphate; catalysed by Thymidine kinase, cytosolic (Tk1); EC 2.7.1.21; in Cytosol
16. Phosphate + Thymidine => Deoxyribose 1-phosphate + Thymine; catalysed by Thymidine phosphorylase (Tymp); EC 2.4.2.4; in Cytosol
17. Thymine + NADP => Dihydrothymine + NADPH; catalysed by Dihydropyrimidine dehydrogenase [NADP(+)] (Dpyd); EC 1.3.1.2; in Cytosol
18. Dihydrothymine + Water => Ureidoisobutyric acid; catalysed by Dihydropyrimidinase (Dpys); EC 3.5.2.2; in Cytosol
19. Ureidoisobutyric acid + Water => Ureidoisobutyric acid + Ammonia + Carbon dioxide; catalysed by Beta-ureidopropionase (Upb1); EC 3.5.1.6; in Cytosol
20. Ureidoisobutyric acid + Water => Ammonia + 3-Aminoisobutanoic acid + Carbon dioxide; catalysed by Beta-ureidopropionase (Upb1); EC 3.5.1.6; in Cytosol
21. Adenosine triphosphate + dTDP <=> Thymidine 5'-triphosphate + Adenosine diphosphate; catalysed by Nucleoside diphosphate kinase 6 (Nme6); EC 2.7.4.6; in Cytosol
22. Thymidine 5'-triphosphate + Water => Phosphate + dTDP; catalysed by Soluble calcium-activated nucleotidase 1 (Cant1); EC 3.6.1.6; in Cytosol
23. Adenosine triphosphate + dUMP <=> Adenosine diphosphate + dUDP; catalysed by Thymidylate synthase (Tyms); EC 2.1.1.45; in Cytosol
24. Adenosine diphosphate + Deoxyuridine triphosphate => Adenosine triphosphate + dUDP; catalysed by Nucleoside diphosphate kinase 6 (Nme6); EC 2.7.4.6; in Cytosol
25. Uridine 5'-diphosphate + Thioredoxin disulfide + Water => dUDP + Thioredoxin; catalysed by Ribonucleoside-diphosphate reductase subunit M2 (Rrm2); EC 1.17.4.1; in Cytosol
26. L-Glutamine + 2 Adenosine triphosphate + Hydrogen carbonate + Water => Carbamoyl phosphate + Phosphate + 2 Adenosine diphosphate; catalysed by CAD protein (Cps1); in Cytosol
27. Carbamoyl phosphate => Ureidosuccinic acid; catalysed by CAD protein (Cps1); in Cytosol
28. Ureidosuccinic acid => L-Dihydroorotic acid; catalysed by CAD protein (Cps1); in Cytosol
29. Quinone + L-Dihydroorotic acid => quinol + Orotic acid; catalysed by Dihydroorotate dehydrogenase (quinone), mitochondrial (Dhodh); EC 1.3.5.2; in Cytosol
30. Phosphoribosyl pyrophosphate + Orotic acid <=> Orotidylic acid; in Cytosol
31. Orotidylic acid => Uridine 5'-monophosphate; in Cytosol
32. Uridine 5'-diphosphate + Water => Phosphate + Uridine 5'-monophosphate; catalysed by Soluble calcium-activated nucleotidase 1 (Cant1); EC 3.6.1.6; in Cytosol
33. Adenosine diphosphate + Uridine 5'-diphosphate => Uridine triphosphate + 3'-AMP; catalysed by GTP:AMP phosphotransferase AK3, mitochondrial (Ak3); EC 2.7.4.10; in Cytosol
34. Adenosine diphosphate + Uridine triphosphate <=> Adenosine triphosphate + Uridine 5'-diphosphate; catalysed by Nucleoside diphosphate kinase 6 (Nme6); EC 2.7.4.6; in Cytosol
35. Uridine triphosphate + Water => Phosphoric acid + Uridine 5'-diphosphate; catalysed by Soluble calcium-activated nucleotidase 1 (Cant1); EC 3.6.1.6; in Cytosol
36. Uridine triphosphate + Water => Pyrophosphate + Uridine 5'-monophosphate; catalysed by Inosine triphosphate pyrophosphatase (Itpa); EC 3.6.1.19; in Cytosol
37. Adenosine triphosphate + Uridine triphosphate => Phosphate + Adenosine diphosphate + dCTP + Cytidine triphosphate; catalysed by CTP synthase 2 (Ctps2); EC 6.3.4.2; in Cytosol
38. Cytidine triphosphate + Water => Phosphate + CDP; catalysed by Soluble calcium-activated nucleotidase 1 (Cant1); EC 3.6.1.6; in Cytosol
39. thioredoxin disulfide + CDP + Water => dCDP + thioredoxin; catalysed by Ribonucleoside-diphosphate reductase subunit M2 (Rrm2); EC 1.17.4.1; in Cytosol
40. Adenosine triphosphate + dCDP => dCTP + Adenosine diphosphate; catalysed by Nucleoside diphosphate kinase 6 (Nme6); EC 2.7.4.6; in Cytosol
41. CDP + Water => Phosphate + Cytidine monophosphate; catalysed by Soluble calcium-activated nucleotidase 1 (Cant1); EC 3.6.1.6; in Cytosol
42. Adenosine diphosphate + CDP <=> Adenosine triphosphate + Cytidine monophosphate; catalysed by Cytidine/uridine monophosphate kinase 2 (Cmpk2); in Cytosol
43. Adenosine diphosphate + Cytidine triphosphate <=> Adenosine triphosphate + CDP; catalysed by Nucleoside diphosphate kinase 6 (Nme6); EC 2.7.4.6; in Cytosol
44. Adenosine triphosphate + dCMP => Adenosine diphosphate + dCDP; catalysed by Cytidine/uridine monophosphate kinase 2 (Cmpk2); in Cytosol
45. dCMP + Water => Phosphate + Deoxycytidine; catalysed by Cytosolic purine 5'-nucleotidase (Nt5dc2); EC 3.1.3.5; in Cytosol
46. Adenosine triphosphate + Deoxycytidine => Adenosine diphosphate + dCMP; catalysed by Uridine-cytidine kinase 2 (Uck2); EC 2.7.1.48; in Cytosol
47. dCMP + Water => Ammonia + dUMP; catalysed by Deoxycytidylate deaminase (Dctd); EC 3.5.4.12; in Cytosol
48. Deoxycytidine + Water => Ammonia + Deoxyuridine; catalysed by Cytidine deaminase (Cda); EC 3.5.4.5; in Cytosol
49. Phosphate + Deoxyuridine => Deoxyribose 1-phosphate + Uracil; catalysed by Thymidine phosphorylase (Tymp); EC 2.4.2.4; in Cytosol
50. Adenosine triphosphate + Deoxyuridine => Adenosine diphosphate + dUMP; catalysed by Thymidine kinase, cytosolic (Tk1); EC 2.7.1.21; in Cytosol

Linked pathways:
Glutamate Metabolism (SMP0000072) via L-Glutamine; Valine, Leucine, and Isoleucine Degradation (SMP0000032) via 3-Aminoisobutanoic acid; Pentose Phosphate Pathway (SMP0000031) via Phosphoribosyl pyrophosphate; Alanine Metabolism (SMP0000055) via β-Alanine; Urea Cycle (SMP0000059) via Carbamoyl phosphate; RNA reaction via Thymidine 5'-triphosphate, dCTP; DNA reaction via Cytidine triphosphate, Uridine 5'-diphosphate, Uridine triphosphate, CDP

Proteins:
Cytidine deaminase (Cda, D4AC20); Thymidine phosphorylase (Tymp, Q5FVR2); Deoxycytidylate deaminase (Dctd, Q5M9G0); Dihydroorotate dehydrogenase (quinone), mitochondrial (Dhodh, Q63707); CTP synthase 2 (Ctps2, Q5U3X4); Cytidine/uridine monophosphate kinase 2 (Cmpk2, D3ZC63); GTP:AMP phosphotransferase AK3, mitochondrial (Ak3, P29411); Uridine phosphorylase (Upp2, D4A9N9); Uridine-cytidine kinase 2 (Uck2, B2RZ83); Dihydropyrimidinase (Dpys, Q642F0); Beta-ureidopropionase (Upb1, Q03248); 5'-nucleotidase domain-containing protein 2 (Nt5dc2, Q5M7U9); Dihydropyrimidine dehydrogenase [NADP(+)] (Dpyd, O89000); Guanine deaminase (Gda, Q9WTT6); Nucleoside diphosphate kinase 6 (Nme6, O88426); Carbamoyl-phosphate synthase [ammonia], mitochondrial (Cps1, P07756); Thioredoxin; Thioredoxin disulfide; Thymidine kinase, cytosolic (Tk1, Q6LAG4); Thymidylate synthase (Tyms, A0JN23); Deoxyuridine 5'-triphosphate nucleotidohydrolase (Dut, P70583); Ribonucleoside-diphosphate reductase subunit M2 (Rrm2, Q4KLN6); Soluble calcium-activated nucleotidase 1 (Cant1, Q4V8N9); Inosine triphosphate pyrophosphatase (Itpa, D3ZW55)

Metabolites:
3'-AMP; 3-Aminoisobutanoic acid; 5,10-Methylene-THF; 5-Thymidylic acid; Adenosine diphosphate; Adenosine triphosphate; Ammonia; CDP; Carbamoyl phosphate; Carbon dioxide; Cytidine; Cytidine monophosphate; Cytidine triphosphate; Deoxycytidine; Deoxyribose 1-phosphate; Deoxyuridine; Deoxyuridine triphosphate; Dihydrofolic acid; Dihydrothymine; Dihydrouracil; Hydrogen carbonate; L-Dihydroorotic acid; L-Glutamine; NADP; NADPH; Orotic acid; Orotidylic acid; Phosphate; Phosphoribosyl pyrophosphate; Phosphoric acid; Pyrophosphate; Quinone; Ribose 1-phosphate; Thymidine; Thymidine 5'-triphosphate; Thymine; Uracil; Ureidoisobutyric acid; Ureidopropionic acid; Ureidosuccinic acid; Uridine; Uridine 5'-diphosphate; Uridine 5'-monophosphate; Uridine triphosphate; Water; dCDP; dCMP; dCTP; dTDP; dUDP; dUMP; quinol; thioredoxin; thioredoxin disulfide; β-Alanine

Description:
Myoneurogastrointestinal encephalopathy, or mitochondrial neurogastrointestinal encephalopathy syndrome (MNGIE), is a multisystem disorder caused by mutations in the gene encoding thymidine phosphorylase, which normally uses thymidine and phosphate as substrates to catalyze the reaction between these two substrates to create thymine and 2-deoxy-alpha-D-ribose 1-phosphate. MNGIE causes accumulation of thymidine and deoxyuridine in the urine. Symptoms of MNGIE include ptosis, progressive external ophthalmoplegia, gastrointestinal dysmotility (often pseudoobstruction), diffuse leukoencephalopathy, peripheral neuropathy, and myopathy.

References:
PMID 20301358, PMID 2991241, PMID 3038878, PMID 19754428, PMID 7660999, PMID 10727948, PMID 15044733, PMID 12167635, PMID 15489334, PMID 15057822